FMN biosynthesis in Cuscuta australis

Class: Cofactor biosynthesis. Proteins placed by automatic annotation (unreviewed entries).

Other members. Genes: DM860_008845 (A0A328DCP2)
